EMBL GEMs Caloranaerobacter ferrireducens DY22619: Riboflavin metabolism
Organism: Caloranaerobacter ferrireducens DY22619
3 reactions and 3 genes.
The model file names no subsystems; reactions are grouped by the subsystem or pathway that their identifiers have in BiGG, VMH, KEGG or MetaCyc, so a group may be only a fragment of its pathway.

1. ACP1 FMN, EC 3.1.3.2
   FMN + H2O → Phosphate + Riboflavin  (cytosol)
   Genes: WP_069649513.1

2. GTP cyclohydrolase II
   GTP + 3 H2O → Formate + 2 H+ + Diphosphate + 2 5 Diamino 6 hydroxy 4 5 phosphoribosylamino pyrimidine  (cytosol)
   Genes: WP_083238874.1

3. Diaminohydroxyphosphoribosylaminopyrimidine deaminase
   H+ + H2O + 2 5 Diamino 6 hydroxy 4 5 phosphoribosylamino pyrimidine → 5-Amino-6-(5'-phosphoribosylamino)uracil + Ammonium  (cytosol)
   Genes: WP_069650508.1

Genes: WP_069649513.1, WP_069650508.1, WP_083238874.1